Sec pathway in Prodigiosinella LS101

Genome GCF_030388725.1 (Gammaproteobacteria); 8 of 9 orthologous groups present.

- SecA, Preprotein translocase subunit SecA (COG0653): PCO85_RS19340 (WP_290180561.1, 898 aa)
- SecB, Preprotein translocase subunit SecB (COG1952): PCO85_RS00395 (WP_290181131.1, 156 aa)
- SecE, Preprotein translocase subunit SecE (COG0690): PCO85_RS01365 (WP_021014046.1, 127 aa)
- SecG, Protein translocase subunit SecG (COG1314): PCO85_RS03360 (WP_290181557.1, 113 aa)
- SecY, Preprotein translocase subunit SecY (COG0201): PCO85_RS20740 (WP_021013334.1, 443 aa)
- Srp, Signal recognition particle GTPase Srp/Ffh (COG0541): PCO85_RS17455 (WP_021017033.1, 453 aa)
- FtsY, Signal recognition particle GTPase FtsY (COG0552): PCO85_RS22185 (WP_290180974.1, 436 aa)
- YidC, Membrane protein insertase Oxa1/YidC/SpoIIIJ (COG0706): PCO85_RS22540 (WP_290181028.1, 545 aa)
Not found in this genome: Oxa1 (COG1422)
